# Amino acid metabolism > degradation > cysteine > sulfur dioxygenase

Organism: Solanum lycopersicum
Source: MapMan bin assignment (PLAZA 5.0)

Genes assigned to this bin (2):
- LOC101254405 (persulfide dioxygenase ETHE1 homolog, mitochondrial)
- Solyc12g011430.3

Identifier: 4.2.6.2
Parent bin: Amino acid metabolism > degradation > cysteine
